# RNA processing > pre-mRNA splicing > U12-type-intron-specific minor spliceosome > U11/U12 small nuclear ribonucleoprotein particle (snRNP) > protein factor (U11/U12-65K)

Organism: Trochodendron aralioides
Source: MapMan bin assignment (PLAZA 5.0)

Genes assigned to this bin (1):
- TAR633G0900

Identifier: 16.2.4.2.4
Parent bin: RNA processing > pre-mRNA splicing > U12-type-intron-specific minor spliceosome > U11/U12 small nuclear ribonucleoprotein particle (snRNP)
